Protein glycosylation in Catagonus wagneri

Class: Protein modification. Proteins placed by automatic annotation (unreviewed entries).

Member: alpha-1,3-mannosyl-glycoprotein 2-beta-N-acetylglucosaminyltransferase (EC 2.4.1.101). Genes: MGAT1 (A0A8C3W681)
  N(4)-(alpha-D-Man-(1->3)-[alpha-D-Man-(1->3)-[alpha-D-Man-(1->6)]-alpha-D-Man-(1->6)]-beta-D-Man-(1->4)-beta-D-GlcNAc-(1->4)-beta-D-GlcNAc)-L-asparaginyl-[protein] (N-glucan mannose isomer 5A1,2) + UDP-N-acetyl-alpha-D-glucosamine = N(4)-{beta-D-GlcNAc-(1->2)-alpha-D-Man-(1->3)-[alpha-D-Man-(1->3)-[alpha-D-Man-(1->6)]-alpha-D-Man-(1->6)]-beta-D-Man-(1->4)-beta-D-GlcNAc-(1->4)-beta-D-GlcNAc}-L-asparaginyl-[protein] + UDP + H(+) [RHEA:11456]
Member: alpha-1,6-mannosyl-glycoprotein 2-beta-N-acetylglucosaminyltransferase (EC 2.4.1.143). Genes: MGAT2 (A0A8C3VXF9)
  an N(4)-{beta-D-GlcNAc-(1->2)-alpha-D-Man-(1->3)-[alpha-D-Man-(1->6)]-beta-D-Man-(1->4)-beta-D-GlcNAc-(1->4)-beta-D-GlcNAc}-L-asparaginyl-[protein] + UDP-N-acetyl-alpha-D-glucosamine = N(4)-{beta-D-GlcNAc-(1->2)-alpha-D-Man-(1->3)-[beta-D-GlcNAc-(1->2)-alpha-D-Man-(1->6)]-beta-D-Man-(1->4)-beta-D-GlcNAc-(1->4)-beta-D-GlcNAc}-L-asparaginyl-[protein] + UDP + H(+) [RHEA:12941]
Member: UDP-N-acetylglucosamine--dolichyl-phosphate N-acetylglucosaminephosphotransferase (EC 2.7.8.15). Genes: DPAGT1 (A0A8C3WVB0)
  a di-trans,poly-cis-dolichyl phosphate + UDP-N-acetyl-alpha-D-glucosamine = an N-acetyl-alpha-D-glucosaminyl-diphospho-di-trans,poly-cis-dolichol + UMP [RHEA:13289]
Member: dolichyldiphosphatase (EC 3.6.1.43). Genes: DOLPP1 (A0A8C3W923)
  a di-trans,poly-cis-dolichyl diphosphate + H2O = a di-trans,poly-cis-dolichyl phosphate + phosphate + H(+) [RHEA:14385]
Member: xylosylprotein 4-beta-galactosyltransferase (EC 2.4.1.133). Genes: B4GALT7 (A0A8C3VLR4)
  3-O-(beta-D-xylosyl)-L-seryl-[protein] + UDP-alpha-D-galactose = 3-O-(beta-D-galactosyl-(1->4)-beta-D-xylosyl)-L-seryl-[protein] + UDP + H(+) [RHEA:15297]
Member: N-acetylgalactosaminide beta-1,3-galactosyltransferase (EC 2.4.1.122). Genes: C1GALT1 (A0A8C3VPT3)
  an N-acetyl-alpha-D-galactosaminyl derivative + UDP-alpha-D-galactose = a beta-D-galactosyl-(1->3)-N-acetyl-alpha-D-galactosaminyl derivative + UDP + H(+) [RHEA:15621]
  a 3-O-[N-acetyl-alpha-D-galactosaminyl]-L-threonyl-[protein] + UDP-alpha-D-galactose = a 3-O-[beta-D-galactosyl-(1->3)-N-acetyl-alpha-D-galactosaminyl]-L-threonyl-[protein] + UDP + H(+) [RHEA:56196]
  a 3-O-[N-acetyl-alpha-D-galactosaminyl]-L-seryl-[protein] + UDP-alpha-D-galactose = a 3-O-[beta-D-galactosyl-(1->3)-N-acetyl-alpha-D-galactosaminyl]-L-seryl-[protein] + UDP + H(+) [RHEA:56200]
Member: N-acetylgalactosaminide beta-1,3-galactosyltransferase (EC 2.4.1.122). Genes: C1GALT1 (A0A8C3YCN3)
  an N-acetyl-alpha-D-galactosaminyl derivative + UDP-alpha-D-galactose = a beta-D-galactosyl-(1->3)-N-acetyl-alpha-D-galactosaminyl derivative + UDP + H(+) [RHEA:15621]
  a 3-O-[N-acetyl-alpha-D-galactosaminyl]-L-seryl-[protein] + UDP-alpha-D-galactose = a 3-O-[beta-D-galactosyl-(1->3)-N-acetyl-alpha-D-galactosaminyl]-L-seryl-[protein] + UDP + H(+) [RHEA:56200]
  a 3-O-[N-acetyl-alpha-D-galactosaminyl]-L-threonyl-[protein] + UDP-alpha-D-galactose = a 3-O-[beta-D-galactosyl-(1->3)-N-acetyl-alpha-D-galactosaminyl]-L-threonyl-[protein] + UDP + H(+) [RHEA:56196]
Member: alpha-1,6-mannosyl-glycoprotein 6-beta-N-acetylglucosaminyltransferase (EC 2.4.1.155). Genes: MGAT5B (A0A8C3YPB4), MGAT5 (A0A8C4FG93)
  N(4)-{beta-D-GlcNAc-(1->2)-[beta-D-GlcNAc-(1->4)]-alpha-D-Man-(1->3)-[beta-D-GlcNAc-(1->2)-alpha-D-Man-(1->6)]-beta-D-Man-(1->4)-beta-D-GlcNAc-(1->4)-beta-D-GlcNAc}-L-asparaginyl-[protein] + UDP-N-acetyl-alpha-D-glucosamine = N(4)-{beta-D-GlcNAc-(1->2)-[beta-D-GlcNAc-(1->4)]-alpha-D-Man-(1->3)-[beta-D-GlcNAc-(1->2)-[beta-D-GlcNAc-(1->6)]-alpha-D-Man-(1->6)]-beta-D-Man-(1->4)-beta-D-GlcNAc-(1->4)-beta-D-GlcNAc}-L-asparaginyl-[protein] + UDP + H(+) [RHEA:16921]
Member: dolichyl-phosphate-mannose--protein mannosyltransferase (EC 2.4.1.109). Genes: POMT1 (A0A8C3W3U5)
  a di-trans,poly-cis-dolichyl beta-D-mannosyl phosphate + L-seryl-[protein] = 3-O-(alpha-D-mannosyl)-L-seryl-[protein] + a di-trans,poly-cis-dolichyl phosphate + H(+) [RHEA:17377]
  a di-trans,poly-cis-dolichyl beta-D-mannosyl phosphate + L-threonyl-[protein] = 3-O-(alpha-D-mannosyl)-L-threonyl-[protein] + a di-trans,poly-cis-dolichyl phosphate + H(+) [RHEA:53396]
Member: N-acetyllactosamine synthase (EC 2.4.1.90); beta-N-acetylglucosaminylglycopeptide beta-1,4-galactosyltransferase (EC 2.4.1.38). Genes: B4GALT1 (A0A8C3X6J8), B4GALT4 (A0A8C3X7I7), B4GALT2 (A0A8C3YE43)
  N-acetyl-D-glucosamine + UDP-alpha-D-galactose = beta-D-galactosyl-(1->4)-N-acetyl-D-glucosamine + UDP + H(+) [RHEA:17745]
  an N-acetyl-beta-D-glucosaminyl derivative + UDP-alpha-D-galactose = a beta-D-galactosyl-(1->4)-N-acetyl-beta-D-glucosaminyl derivative + UDP + H(+) [RHEA:22932]
  a beta-D-glucosylceramide + UDP-alpha-D-galactose = a beta-D-galactosyl-(1->4)-beta-D-glucosyl-(1<->1)-ceramide + UDP + H(+) [RHEA:62552]
  a neolactoside IV(3)-beta-GlcNAc-nLc4Cer + UDP-alpha-D-galactose = a neolactoside nLc6Cer + UDP + H(+) [RHEA:62548]
Member: N-acetyllactosamine synthase (EC 2.4.1.90); neolactotriaosylceramide beta-1,4-galactosyltransferase (EC 2.4.1.275); beta-N-acetylglucosaminylglycopeptide beta-1,4-galactosyltransferase (EC 2.4.1.38). Genes: B4GALT3 (A0A8C3WKG8)
  N-acetyl-D-glucosamine + UDP-alpha-D-galactose = beta-D-galactosyl-(1->4)-N-acetyl-D-glucosamine + UDP + H(+) [RHEA:17745]
  a beta-D-GlcNAc-(1->3)-beta-D-Gal-(1->4)-beta-D-Glc-(1<->1)-Cer(d18:1(4E)) + UDP-alpha-D-galactose = a neolactoside nLc4Cer(d18:1(4E)) + UDP + H(+) [RHEA:31499]
  an N-acetyl-beta-D-glucosaminyl derivative + UDP-alpha-D-galactose = a beta-D-galactosyl-(1->4)-N-acetyl-beta-D-glucosaminyl derivative + UDP + H(+) [RHEA:22932]
  a neolactoside IV(3)-beta-GlcNAc-nLc4Cer + UDP-alpha-D-galactose = a neolactoside nLc6Cer + UDP + H(+) [RHEA:62548]
  a beta-D-glucosylceramide + UDP-alpha-D-galactose = a beta-D-galactosyl-(1->4)-beta-D-glucosyl-(1<->1)-ceramide + UDP + H(+) [RHEA:62552]
Member: N-acetyllactosamine synthase (EC 2.4.1.90); neolactotriaosylceramide beta-1,4-galactosyltransferase (EC 2.4.1.275); beta-N-acetylglucosaminylglycopeptide beta-1,4-galactosyltransferase (EC 2.4.1.38). Genes: B4GALT3 (A0A8C3WKF7)
  N-acetyl-D-glucosamine + UDP-alpha-D-galactose = beta-D-galactosyl-(1->4)-N-acetyl-D-glucosamine + UDP + H(+) [RHEA:17745]
  a beta-D-GlcNAc-(1->3)-beta-D-Gal-(1->4)-beta-D-Glc-(1<->1)-Cer(d18:1(4E)) + UDP-alpha-D-galactose = a neolactoside nLc4Cer(d18:1(4E)) + UDP + H(+) [RHEA:31499]
  an N-acetyl-beta-D-glucosaminyl derivative + UDP-alpha-D-galactose = a beta-D-galactosyl-(1->4)-N-acetyl-beta-D-glucosaminyl derivative + UDP + H(+) [RHEA:22932]
  a beta-D-glucosylceramide + UDP-alpha-D-galactose = a beta-D-galactosyl-(1->4)-beta-D-glucosyl-(1<->1)-ceramide + UDP + H(+) [RHEA:62552]
  a neolactoside IV(3)-beta-GlcNAc-nLc4Cer + UDP-alpha-D-galactose = a neolactoside nLc6Cer + UDP + H(+) [RHEA:62548]
Member: N-acetylglucosaminyl-proteoglycan 4-beta-glucuronosyltransferase (EC 2.4.1.225). Genes: EXT1 (A0A8C3YJQ0)
  3-O-{alpha-D-GlcNAc-[(1->4)-beta-D-GlcA-(1->4)-alpha-D-GlcNAc](n)-(1->4)-beta-D-GlcA-(1->3)-beta-D-Gal-(1->3)-beta-D-Gal-(1->4)-beta-D-Xyl}-L-seryl-[protein] + UDP-alpha-D-glucuronate = 3-O-{[(1->4)-beta-D-GlcA-(1->4)-alpha-D-GlcNAc](n+1)-(1->4)-beta-D-GlcA-(1->3)-beta-D-Gal-(1->3)-beta-D-Gal-(1->4)-beta-D-Xyl}-L-seryl-[protein] + UDP + H(+) [RHEA:20908]
Member: dolichyl-phosphate beta-D-mannosyltransferase (EC 2.4.1.83). Genes: DPM1 (A0A8C3W1B7)
  a di-trans,poly-cis-dolichyl phosphate + GDP-alpha-D-mannose = a di-trans,poly-cis-dolichyl beta-D-mannosyl phosphate + GDP [RHEA:21184]
Member: dolichyl-diphosphooligosaccharide--protein glycotransferase (EC 2.4.99.18). Genes: STT3A (A0A8C3VP00), STT3B (A0A8C3X7V5)
  a di-trans,poly-cis-dolichyl diphosphooligosaccharide + L-asparaginyl-[protein] = N(4)-(oligosaccharide-(1->4)-N-acetyl-beta-D-glucosaminyl-(1->4)-N-acetyl-beta-D-glucosaminyl)-L-asparaginyl-[protein] + a di-trans,poly-cis-dolichyl diphosphate + H(+) [RHEA:22980]
Member: galactosylgalactosylxylosylprotein 3-beta-glucuronosyltransferase (EC 2.4.1.135). Genes: B3GAT2 (A0A8C3VRF8), B3GAT1 (A0A8C3W8R0), B3GAT3 (A0A8C3X776)
  3-O-(beta-D-galactosyl-(1->3)-beta-D-galactosyl-(1->4)-beta-D-xylosyl)-L-seryl-[protein] + UDP-alpha-D-glucuronate = 3-O-(beta-D-GlcA-(1->3)-beta-D-Gal-(1->3)-beta-D-Gal-(1->4)-beta-D-Xyl)-L-seryl-[protein] + UDP + H(+) [RHEA:24168]
Member: GDP-Man:Man2GlcNAc2-PP-dolichol alpha-1,6-mannosyltransferase (EC 2.4.1.257); GDP-Man:Man1GlcNAc2-PP-dolichol alpha-1,3-mannosyltransferase (EC 2.4.1.132). Genes: ALG2 (A0A8C3WY84)
  an alpha-D-Man-(1->3)-beta-D-Man-(1->4)-beta-D-GlcNAc-(1->4)-alpha-D-GlcNAc-diphospho-di-trans,poly-cis-dolichol + GDP-alpha-D-mannose = an alpha-D-Man-(1->3)-[alpha-D-Man-(1->6)]-beta-D-Man-(1->4)-beta-D-GlcNAc-(1->4)-alpha-D-GlcNAc-diphospho-di-trans,poly-cis-dolichol + GDP + H(+) [RHEA:29519]
  a beta-D-Man-(1->4)-beta-D-GlcNAc-(1->4)-alpha-D-GlcNAc-diphospho-di-trans,poly-cis-dolichol + GDP-alpha-D-mannose = an alpha-D-Man-(1->3)-beta-D-Man-(1->4)-beta-D-GlcNAc-(1->4)-alpha-D-GlcNAc-diphospho-di-trans,poly-cis-dolichol + GDP + H(+) [RHEA:29515]
  a beta-D-Man-(1->4)-beta-D-GlcNAc-(1->4)-alpha-D-GlcNAc-diphospho-di-trans,poly-cis-dolichol + GDP-alpha-D-mannose = an alpha-D-Man-(1->6)-beta-D-Man-(1->4)-beta-D-GlcNAc-(1->4)-alpha-D-GlcNAc-diphospho-di-trans,poly-cis-dolichol + GDP + H(+) [RHEA:79023]
  an alpha-D-Man-(1->6)-beta-D-Man-(1->4)-beta-D-GlcNAc-(1->4)-alpha-D-GlcNAc-diphospho-di-trans,poly-cis-dolichol + GDP-alpha-D-mannose = an alpha-D-Man-(1->3)-[alpha-D-Man-(1->6)]-beta-D-Man-(1->4)-beta-D-GlcNAc-(1->4)-alpha-D-GlcNAc-diphospho-di-trans,poly-cis-dolichol + GDP + H(+) [RHEA:79027]
Member: GDP-Man:Man3GlcNAc2-PP-dolichol alpha-1,2-mannosyltransferase (EC 2.4.1.131). Genes: ALG11 (A0A8C3W2X9)
  an alpha-D-Man-(1->3)-[alpha-D-Man-(1->6)]-beta-D-Man-(1->4)-beta-D-GlcNAc-(1->4)-alpha-D-GlcNAc-diphospho-di-trans,poly-cis-dolichol + 2 GDP-alpha-D-mannose = an alpha-D-Man-(1->2)-alpha-D-Man-(1->2)-alpha-D-Man-(1->3)-[alpha-D-Man-(1->6)]-beta-D-Man-(1->4)-beta-D-GlcNAc-(1->4)-alpha-D-GlcNAc-diphospho-di-trans,poly-cis-dolichol + 2 GDP + 2 H(+) [RHEA:29523]
Member: dolichyl-P-Man:Man5GlcNAc2-PP-dolichol alpha-1,3-mannosyltransferase (EC 2.4.1.258). Genes: ALG3 (A0A8C3WRA4)
  an alpha-D-Man-(1->2)-alpha-D-Man-(1->2)-alpha-D-Man-(1->3)-[alpha-D-Man-(1->6)]-beta-D-Man-(1->4)-beta-D-GlcNAc-(1->4)-alpha-D-GlcNAc-diphospho-di-trans,poly-cis-dolichol + a di-trans,poly-cis-dolichyl beta-D-mannosyl phosphate = an alpha-D-Man-(1->2)-alpha-D-Man-(1->2)-alpha-D-Man-(1->3)-[alpha-D-Man-(1->3)-alpha-D-Man-(1->6)]-beta-D-Man-(1->4)-beta-D-GlcNAc-(1->4)-alpha-D-GlcNAc-diphospho-di-trans,poly-cis-dolichol + a di-trans,poly-cis-dolichyl phosphate + H(+) [RHEA:29527]
Member: dolichyl-P-Man:Man7GlcNAc2-PP-dolichol alpha-1,6-mannosyltransferase (EC 2.4.1.260). Genes: ALG12 (A0A8C3VP45)
  an alpha-D-Man-(1->2)-alpha-D-Man-(1->2)-alpha-D-Man-(1->3)-[alpha-D-Man-(1->2)-alpha-D-Man-(1->3)-alpha-D-Man-(1->6)]-beta-D-Man-(1->4)-beta-D-GlcNAc-(1->4)-alpha-D-GlcNAc-diphospho-di-trans,poly-cis-dolichol + a di-trans,poly-cis-dolichyl beta-D-mannosyl phosphate = an alpha-D-Man-(1->2)-alpha-D-Man-(1->2)-alpha-D-Man-(1->3)-[alpha-D-Man-(1->2)-alpha-D-Man-(1->3)-[alpha-D-Man-(1->6)]-alpha-D-Man-(1->6)]-beta-D-Man-(1->4)-beta-D-GlcNAc-(1->4)-alpha-D-GlcNAc-diphospho-di-trans,poly-cis-dolichol + a di-trans,poly-cis-dolichyl phosphate + H(+) [RHEA:29535]
Member: dolichyl-P-Glc:Man9GlcNAc2-PP-dolichol alpha-1,3-glucosyltransferase (EC 2.4.1.267). Genes: ALG6 (A0A8C3WI13)
  an alpha-D-Man-(1->2)-alpha-D-Man-(1->2)-alpha-D-Man-(1->3)-[alpha-D-Man-(1->2)-alpha-D-Man-(1->3)-[alpha-D-Man-(1->2)-alpha-D-Man-(1->6)]-alpha-D-Man-(1->6)]-beta-D-Man-(1->4)-beta-D-GlcNAc-(1->4)-alpha-D-GlcNAc-diphospho-di-trans,poly-cis-dolichol + a di-trans,poly-cis-dolichyl beta-D-glucosyl phosphate = an alpha-D-Glc-(1->3)-alpha-D-Man-(1->2)-alpha-D-Man-(1->2)-alpha-D-Man-(1->3)-[alpha-D-Man-(1->2)-alpha-D-Man-(1->3)-[alpha-D-Man-(1->2)-alpha-D-Man-(1->6)]-alpha-D-Man-(1->6)]-beta-D-Man-(1->4)-beta-D-GlcNAc-(1->4)-alpha-D-GlcNAc-diphospho-di-trans,poly-cis-dolichol + a di-trans,poly-cis-dolichyl phosphate + H(+) [RHEA:30635]
Member: glucosylceramide beta-1,4-galactosyltransferase (EC 2.4.1.274). Genes: B4GALT6 (A0A8C3X3L9), B4GALT5 (A0A8C3YDU6)
  a beta-D-glucosyl-(1<->1')-N-acylsphing-4-enine + UDP-alpha-D-galactose = a beta-D-Gal-(1->4)-beta-D-Glc-(1<->1)-Cer(d18:1(4E)) + UDP + H(+) [RHEA:31495]
Member: protein O-mannose beta-1,4-N-acetylglucosaminyltransferase (EC 2.4.1.312). Genes: POMGNT2 (A0A8C3WY81)
  3-O-(alpha-D-mannosyl)-L-threonyl-[protein] + UDP-N-acetyl-alpha-D-glucosamine = 3-O-(N-acetyl-beta-D-glucosaminyl-(1->4)-alpha-D-mannosyl)-L-threonyl-[protein] + UDP + H(+) [RHEA:37663]
Member. Genes: B4GAT1 (A0A8C3WL31)
  3-O-[beta-D-Xyl-(1->4)-Rib-ol-P-Rib-ol-P-3-beta-D-GalNAc-(1->3)-beta-D-GlcNAc-(1->4)-(O-6-P-alpha-D-Man)]-Thr-[protein] + UDP-alpha-D-glucuronate = 3-O-[beta-D-GlcA-(1->3)-beta-D-Xyl-(1->4)-Rib-ol-P-Rib-ol-P-3-beta-D-GalNAc-(1->3)-beta-D-GlcNAc-(1->4)-(O-6-P-alpha-D-Man)]-Thr-[protein] + UDP + H(+) [RHEA:46860]
Member: type 1 galactoside alpha-(1,2)-fucosyltransferase (EC 2.4.1.69); type 2 galactoside alpha-(1,2)-fucosyltransferase (EC 2.4.1.344). Genes: ENSCWAG00000016423.1 (A0A8C3YKF4)
  a ganglioside GM1 + GDP-beta-L-fucose = a ganglioside Fuc-GM1 + GDP + H(+) [RHEA:48292]
  a neolactoside nLc4Cer(d18:1(4E)) + GDP-beta-L-fucose = a neolactoside IV(2)-alpha-Fuc-nLc4Cer(d18:1(4E)) + GDP + H(+) [RHEA:48304]
  a beta-D-Gal-(1->3)-beta-D-GlcNAc-(1->3)-beta-D-Gal-(1->4)-beta-D-Glc-(1<->1')-Cer(d18:1(4E)) + GDP-beta-L-fucose = alpha-L-fucosyl-(1->2)- beta-D-galactosyl-(1->3)-N-acetyl-beta-D-glucosaminyl-(1->3)-beta-D-galactosyl-(1->4)-beta-D-glucosyl-(1<->1')-N-acylsphing-4-enine + GDP + H(+) [RHEA:32175]
  a beta-D-galactosyl-(1->4)-N-acetyl-beta-D-glucosaminyl derivative + GDP-beta-L-fucose = an alpha-L-Fuc-(1->2)-beta-D-Gal-(1->4)-beta-D-GlcNAc derivative + GDP + H(+) [RHEA:50668]
  beta-D-galactosyl-(1->3)-N-acetyl-D-galactosamine + GDP-beta-L-fucose = alpha-L-fucosyl-(1->2)-beta-D-galactosyl-(1->3)-N-acetyl-D-galactosamine + GDP + H(+) [RHEA:62964]
  a ganglioside GA1 + GDP-beta-L-fucose = a ganglioside Fuc-GA1 + GDP + H(+) [RHEA:48320]
  a beta-D-galactosyl-(1->3)-N-acetyl-beta-D-glucosaminyl derivative + GDP-beta-L-fucose = an alpha-L-Fuc-(1->2)-beta-D-Gal-(1->3)-beta-D-GlcNAc derivative + GDP + H(+) [RHEA:50664]
  a lactoside III(4)-a-Fuc-Lc4Cer + GDP-beta-L-fucose = a lactoside IV(2),III(4)-a-[Fuc]2-Lc4Cer + GDP + H(+) [RHEA:62616]
  a globoside GalGb4Cer (d18:1(4E)) + GDP-beta-L-fucose = a globoside Globo-H (d18:1(4E)) + GDP + H(+) [RHEA:42044]
  a ganglioside GD1b + GDP-beta-L-fucose = a ganglioside Fuc-GD1b + GDP + H(+) [RHEA:48324]
  Lc4Cer + GDP-beta-L-fucose = alpha-L-fucosyl-(1->2)-beta-D-galactosyl-(1->3)-N-acetyl-beta-D-glucosaminyl-(1->3)-beta-D-galactosyl-(1->4)-beta-D-glucosyl-(1<->1')-ceramide + GDP + H(+) [RHEA:48792]
  a ganglioside GM1 (d18:1(4E)) + GDP-beta-L-fucose = a ganglioside Fuc-GM1 (d18:1(4E)) + GDP + H(+) [RHEA:42040]
  a neolactoside nLc4Cer + GDP-beta-L-fucose = a neolactoside IV(2)-alpha-Fuc-nLc4Cer + GDP + H(+) [RHEA:48800]
Member: type 2 galactoside alpha-(1,2)-fucosyltransferase (EC 2.4.1.344); type 1 galactoside alpha-(1,2)-fucosyltransferase (EC 2.4.1.69). Genes: FUT1 (A0A8C3VXC8)
  a ganglioside GM1 + GDP-beta-L-fucose = a ganglioside Fuc-GM1 + GDP + H(+) [RHEA:48292]
  a ganglioside GA1 + GDP-beta-L-fucose = a ganglioside Fuc-GA1 + GDP + H(+) [RHEA:48320]
  a beta-D-galactosyl-(1->4)-N-acetyl-beta-D-glucosaminyl derivative + GDP-beta-L-fucose = an alpha-L-Fuc-(1->2)-beta-D-Gal-(1->4)-beta-D-GlcNAc derivative + GDP + H(+) [RHEA:50668]
  a neolactoside nLc4Cer(d18:1(4E)) + GDP-beta-L-fucose = a neolactoside IV(2)-alpha-Fuc-nLc4Cer(d18:1(4E)) + GDP + H(+) [RHEA:48304]
  beta-D-galactosyl-(1->3)-N-acetyl-D-galactosamine + GDP-beta-L-fucose = alpha-L-fucosyl-(1->2)-beta-D-galactosyl-(1->3)-N-acetyl-D-galactosamine + GDP + H(+) [RHEA:62964]
  a beta-D-Gal-(1->3)-beta-D-GlcNAc-(1->3)-beta-D-Gal-(1->4)-beta-D-Glc-(1<->1')-Cer(d18:1(4E)) + GDP-beta-L-fucose = alpha-L-fucosyl-(1->2)- beta-D-galactosyl-(1->3)-N-acetyl-beta-D-glucosaminyl-(1->3)-beta-D-galactosyl-(1->4)-beta-D-glucosyl-(1<->1')-N-acylsphing-4-enine + GDP + H(+) [RHEA:32175]
Member: type 1 galactoside alpha-(1,2)-fucosyltransferase (EC 2.4.1.69); type 2 galactoside alpha-(1,2)-fucosyltransferase (EC 2.4.1.344). Genes: ENSCWAG00000016446.1 (A0A8C3WY78)
  a ganglioside GM1 + GDP-beta-L-fucose = a ganglioside Fuc-GM1 + GDP + H(+) [RHEA:48292]
  beta-D-galactosyl-(1->3)-N-acetyl-D-galactosamine + GDP-beta-L-fucose = alpha-L-fucosyl-(1->2)-beta-D-galactosyl-(1->3)-N-acetyl-D-galactosamine + GDP + H(+) [RHEA:62964]
  a beta-D-Gal-(1->3)-beta-D-GlcNAc-(1->3)-beta-D-Gal-(1->4)-beta-D-Glc-(1<->1')-Cer(d18:1(4E)) + GDP-beta-L-fucose = alpha-L-fucosyl-(1->2)- beta-D-galactosyl-(1->3)-N-acetyl-beta-D-glucosaminyl-(1->3)-beta-D-galactosyl-(1->4)-beta-D-glucosyl-(1<->1')-N-acylsphing-4-enine + GDP + H(+) [RHEA:32175]
  a ganglioside GA1 + GDP-beta-L-fucose = a ganglioside Fuc-GA1 + GDP + H(+) [RHEA:48320]
  a neolactoside nLc4Cer(d18:1(4E)) + GDP-beta-L-fucose = a neolactoside IV(2)-alpha-Fuc-nLc4Cer(d18:1(4E)) + GDP + H(+) [RHEA:48304]
  a beta-D-galactosyl-(1->4)-N-acetyl-beta-D-glucosaminyl derivative + GDP-beta-L-fucose = an alpha-L-Fuc-(1->2)-beta-D-Gal-(1->4)-beta-D-GlcNAc derivative + GDP + H(+) [RHEA:50668]
  a neolactoside nLc4Cer + GDP-beta-L-fucose = a neolactoside IV(2)-alpha-Fuc-nLc4Cer + GDP + H(+) [RHEA:48800]
  a lactoside III(4)-a-Fuc-Lc4Cer + GDP-beta-L-fucose = a lactoside IV(2),III(4)-a-[Fuc]2-Lc4Cer + GDP + H(+) [RHEA:62616]
  a ganglioside GD1b + GDP-beta-L-fucose = a ganglioside Fuc-GD1b + GDP + H(+) [RHEA:48324]
  a beta-D-galactosyl-(1->3)-N-acetyl-beta-D-glucosaminyl derivative + GDP-beta-L-fucose = an alpha-L-Fuc-(1->2)-beta-D-Gal-(1->3)-beta-D-GlcNAc derivative + GDP + H(+) [RHEA:50664]
  Lc4Cer + GDP-beta-L-fucose = alpha-L-fucosyl-(1->2)-beta-D-galactosyl-(1->3)-N-acetyl-beta-D-glucosaminyl-(1->3)-beta-D-galactosyl-(1->4)-beta-D-glucosyl-(1<->1')-ceramide + GDP + H(+) [RHEA:48792]
  a ganglioside GM1 (d18:1(4E)) + GDP-beta-L-fucose = a ganglioside Fuc-GM1 (d18:1(4E)) + GDP + H(+) [RHEA:42040]
  a globoside GalGb4Cer (d18:1(4E)) + GDP-beta-L-fucose = a globoside Globo-H (d18:1(4E)) + GDP + H(+) [RHEA:42044]
Member: polypeptide N-acetylgalactosaminyltransferase (EC 2.4.1.41). Genes: GALNT10 (A0A8C3VIB8), GALNT3 (A0A8C3VNJ1), GALNT11 (A0A8C3VUZ1), GALNT17 (A0A8C3W5B4), GALNT14 (A0A8C3W9L4), GALNT16 (A0A8C3WCR6), GALNT9 (A0A8C3WFK6), GALNT15 (A0A8C3WGH7), GALNT6 (A0A8C3WPB4), GALNT2 (A0A8C3WPV9), GALNTL6 (A0A8C3WYW4), GALNT12 (A0A8C3X0X4), GALNT7 (A0A8C3YM27)
  L-threonyl-[protein] + UDP-N-acetyl-alpha-D-galactosamine = a 3-O-[N-acetyl-alpha-D-galactosaminyl]-L-threonyl-[protein] + UDP + H(+) [RHEA:52424]
  L-seryl-[protein] + UDP-N-acetyl-alpha-D-galactosamine = a 3-O-[N-acetyl-alpha-D-galactosaminyl]-L-seryl-[protein] + UDP + H(+) [RHEA:23956]
Member: ditrans,polycis-polyprenyl diphosphate synthase [(2E,6E)-farnesyl diphosphate specific] (EC 2.5.1.87). Genes: NUS1 (A0A8C3WC08)
  n isopentenyl diphosphate + (2E,6E)-farnesyl diphosphate = a di-trans,poly-cis-polyprenyl diphosphate + n diphosphate [RHEA:53008]
Member: dolichyl-phosphate-mannose--protein mannosyltransferase (EC 2.4.1.109). Genes: POMT2 (A0A8C3YTZ7)
  a di-trans,poly-cis-dolichyl beta-D-mannosyl phosphate + L-threonyl-[protein] = 3-O-(alpha-D-mannosyl)-L-threonyl-[protein] + a di-trans,poly-cis-dolichyl phosphate + H(+) [RHEA:53396]
  a di-trans,poly-cis-dolichyl beta-D-mannosyl phosphate + L-seryl-[protein] = 3-O-(alpha-D-mannosyl)-L-seryl-[protein] + a di-trans,poly-cis-dolichyl phosphate + H(+) [RHEA:17377]
Member: D-ribitol-5-phosphate cytidylyltransferase (EC 2.7.7.40). Genes: CRPPA (A0A8C3VLQ1)
  D-ribose 5-phosphate + CTP + H(+) = CDP-D-ribose + diphosphate [RHEA:53872]
  D-ribitol 5-phosphate + CTP + H(+) = CDP-L-ribitol + diphosphate [RHEA:12456]
  D-ribulose 5-phosphate + CTP + H(+) = CDP-D-ribulose + diphosphate [RHEA:53612]
Member: D-ribitol-5-phosphate cytidylyltransferase (EC 2.7.7.40). Genes: CRPPA (A0A8C3VRG4)
  D-ribose 5-phosphate + CTP + H(+) = CDP-D-ribose + diphosphate [RHEA:53872]
  D-ribulose 5-phosphate + CTP + H(+) = CDP-D-ribulose + diphosphate [RHEA:53612]
  D-ribitol 5-phosphate + CTP + H(+) = CDP-L-ribitol + diphosphate [RHEA:12456]
Member. Genes: POMGNT1 (A0A8C3WHS5)
  3-O-(alpha-D-mannosyl)-L-threonyl-[protein] + UDP-N-acetyl-alpha-D-glucosamine = 3-O-(N-acetyl-beta-D-glucosaminyl-(1->2)-alpha-D-mannosyl)-L-threonyl-[protein] + UDP + H(+) [RHEA:54128]
Member. Genes: FUT7 (A0A8C3WXH0)
  an N-acetyl-alpha-neuraminyl-(2->3)-beta-D-galactosyl-(1->4)-N-acetyl-beta-D-glucosaminyl derivative + GDP-beta-L-fucose = an alpha-Neu5Ac-(2->3)-beta-D-Gal-(1->4)-[alpha-L-Fuc-(1->3)]-beta-D-GlcNAc derivative + GDP + H(+) [RHEA:56076]
Member: 4-galactosyl-N-acetylglucosaminide 3-alpha-L-fucosyltransferase (EC 2.4.1.152). Genes: FUT9 (A0A8C3WNP1)
  an N-acetyl-alpha-neuraminyl-(2->3)-beta-D-galactosyl-(1->4)-N-acetyl-beta-D-glucosaminyl derivative + GDP-beta-L-fucose = an alpha-Neu5Ac-(2->3)-beta-D-Gal-(1->4)-[alpha-L-Fuc-(1->3)]-beta-D-GlcNAc derivative + GDP + H(+) [RHEA:56076]
  a beta-D-galactosyl-(1->4)-N-acetyl-beta-D-glucosaminyl derivative + GDP-beta-L-fucose = a beta-D-galactosyl-(1->4)-[alpha-L-fucosyl-(1->3)]-N-acetyl-beta-D-glucosaminyl derivative + GDP + H(+) [RHEA:14257]
  a neolactoside nLc4Cer + GDP-beta-L-fucose = a neolactoside III(3)-alpha-Fuc-nLc4Cer + GDP + H(+) [RHEA:48376]
  an alpha-Neu5Ac-(2->3)-beta-D-Gal-(1->4)-beta-D-GlcNAc-(1->3)-beta-D-Gal-(1->4)-beta-D-GlcNAc derivative + GDP-beta-L-fucose = an alpha-Neu5Ac-(2->3)-beta-D-Gal-(1->4)-beta-D-GlcNAc-(1->3)-beta-D-Gal-(1->4)-[alpha-L-Fuc-(1->3)]-beta-D-GlcNAc derivative + GDP + H(+) [RHEA:68044]
  beta-D-Gal-(1->4)-beta-D-GlcNAc-(1->3)-beta-D-Gal-(1->4)-D-Glc + GDP-beta-L-fucose = beta-D-Gal-(1->4)-[alpha-L-Fuc-(1->3)]-beta-D-GlcNAc-(1->3)-beta-D-Gal-(1->4)-D-Glc + GDP + H(+) [RHEA:77187]
  an alpha-L-Fuc-(1->2)-beta-D-Gal-(1->4)-beta-D-GlcNAc derivative + GDP-beta-L-fucose = an alpha-L-Fuc-(1->2)-beta-D-Gal-(1->4)-[alpha-L-Fuc-(1->3)]-beta-D-GlcNAc derivative + GDP + H(+) [RHEA:77191]
  alpha-D-galactosyl-(1->3)-beta-D-galactosyl-(1->4)-N-acetyl-beta-D-glucosaminyl-(1->3)-beta-D-galactosyl-(1->4)-beta-D-glucosyl-(1<->1')-ceramide + GDP-beta-L-fucose = a neolactoside IV(3)-alpha-Gal,III(3)-alpha-Fuc-nLc4Cer + GDP + H(+) [RHEA:48380]
  alpha-N-glycoloylneuraminosyl-(2->3)-beta-D-galactosyl-(1->4)-N-acetyl-beta-D-glucosaminyl-(1->3)-beta-D-galactosyl-(1->4)-N-acetyl-beta-D-glucosaminyl-(1->3)-beta-D-galactosyl-(1->4)-beta-D-glucosyl-(1<->1')-ceramide + GDP-beta-L-fucose = alpha-N-glycoloylneuraminosyl-(2->3)-beta-D-galactosyl-(1->4)-N-acetyl-beta-D-glucosaminyl-(1->3)-beta-D-galactosyl-(1->4)-[alpha-L-fucosyl-(1->3)]-N-acetyl-beta-D-glucosaminyl-(1->3)-beta-D-galactosyl-(1->4)-beta-D-glucosyl-(1<->1')-ceramide + GDP + H(+) [RHEA:48388]
Member: 4-galactosyl-N-acetylglucosaminide 3-alpha-L-fucosyltransferase (EC 2.4.1.152); 3-galactosyl-N-acetylglucosaminide 4-alpha-L-fucosyltransferase (EC 2.4.1.65). Genes: ENSCWAG00000016466.1 (A0A8C3X2Q1)
  an N-acetyl-alpha-neuraminyl-(2->3)-beta-D-galactosyl-(1->4)-N-acetyl-beta-D-glucosaminyl derivative + GDP-beta-L-fucose = an alpha-Neu5Ac-(2->3)-beta-D-Gal-(1->4)-[alpha-L-Fuc-(1->3)]-beta-D-GlcNAc derivative + GDP + H(+) [RHEA:56076]
  a beta-D-galactosyl-(1->4)-N-acetyl-beta-D-glucosaminyl derivative + GDP-beta-L-fucose = a beta-D-galactosyl-(1->4)-[alpha-L-fucosyl-(1->3)]-N-acetyl-beta-D-glucosaminyl derivative + GDP + H(+) [RHEA:14257]
  an alpha-Neu5Ac-(2->3)-beta-D-Gal-(1->4)-beta-D-GlcNAc-(1->3)-beta-D-Gal-(1->4)-[alpha-L-Fuc-(1->3)]-beta-D-GlcNAc derivative + GDP-beta-L-fucose = an alpha-Neu5Ac-(2->3)-beta-D-Gal-(1->4)-[alpha-L-Fuc-(1->3)]-beta-D-GlcNAc-(1->3)-beta-D-Gal-(1->4)-[alpha-L-Fuc-(1->3)]-beta-D-GlcNAc derivative + GDP + H(+) [RHEA:52864]
  beta-D-galactosyl-(1->4)-N-acetyl-D-glucosamine + GDP-beta-L-fucose = beta-D-galactosyl-(1->4)-[alpha-L-fucosyl-(1->3)]-N-acetyl-D-glucosamine + GDP + H(+) [RHEA:62824]
  a beta-D-galactosyl-(1->3)-N-acetyl-beta-D-glucosaminyl derivative + GDP-beta-L-fucose = a beta-D-galactosyl-(1->3)-[alpha-L-fucosyl-(1->4)]-N-acetyl-beta-D-glucosaminyl derivative + GDP + H(+) [RHEA:23628]
  an alpha-Neu5Ac-(2->3)-beta-D-Gal-(1->3)-D-GlcNAc derivative + GDP-beta-L-fucose = an alpha-Neu5Ac-(2->3)-beta-D-Gal-(1->3)-[alpha-L-Fuc-(1->4)]-beta-D-GlcNAc derivative + GDP + H(+) [RHEA:62904]
Member: 4-galactosyl-N-acetylglucosaminide 3-alpha-L-fucosyltransferase (EC 2.4.1.152). Genes: FUT4 (A0A8C3VJZ8)
  an N-acetyl-alpha-neuraminyl-(2->3)-beta-D-galactosyl-(1->4)-N-acetyl-beta-D-glucosaminyl derivative + GDP-beta-L-fucose = an alpha-Neu5Ac-(2->3)-beta-D-Gal-(1->4)-[alpha-L-Fuc-(1->3)]-beta-D-GlcNAc derivative + GDP + H(+) [RHEA:56076]
  a beta-D-galactosyl-(1->4)-N-acetyl-beta-D-glucosaminyl derivative + GDP-beta-L-fucose = a beta-D-galactosyl-(1->4)-[alpha-L-fucosyl-(1->3)]-N-acetyl-beta-D-glucosaminyl derivative + GDP + H(+) [RHEA:14257]
  an alpha-Neu5Ac-(2->3)-beta-D-Gal-(1->4)-beta-D-GlcNAc-(1->3)-beta-D-Gal-(1->4)-beta-D-GlcNAc derivative + GDP-beta-L-fucose = an alpha-Neu5Ac-(2->3)-beta-D-Gal-(1->4)-beta-D-GlcNAc-(1->3)-beta-D-Gal-(1->4)-[alpha-L-Fuc-(1->3)]-beta-D-GlcNAc derivative + GDP + H(+) [RHEA:68044]
  an alpha-Neu5Ac-(2->3)-beta-D-Gal-(1->4)-beta-D-GlcNAc6S derivative + GDP-beta-L-fucose = an alpha-Neu5Ac-(2->3)-beta-D-Gal-(1->4)-[alpha-L-Fuc-(1->3)]-beta-D-GlcNAc6S derivative + GDP + H(+) [RHEA:62004]
Member: EGF-domain serine glucosyltransferase (EC 2.4.1.376); EGF-domain serine xylosyltransferase (EC 2.4.2.63). Genes: POGLUT3 (A0A8C3VT05), POGLUT2 (A0A8C3W507)
  L-seryl-[EGF-like domain protein] + UDP-alpha-D-glucose = 3-O-(beta-D-glucosyl)-L-seryl-[EGF-like domain protein] + UDP + H(+) [RHEA:58116]
  L-seryl-[EGF-like domain protein] + UDP-alpha-D-xylose = 3-O-(beta-D-xylosyl)-L-seryl-[EGF-like domain protein] + UDP + H(+) [RHEA:62016]
Member. Genes: UGGT2 (A0A8C3VV42), UGGT1 (A0A8C3YK89)
  N(4)-(alpha-D-Man-(1->2)-alpha-D-Man-(1->2)-alpha-D-Man-(1->3)-[alpha-D-Man-(1->2)-alpha-D-Man-(1->3)-[alpha-D-Man-(1->2)-alpha-D-Man-(1->6)]-alpha-D-Man-(1->6)]-beta-D-Man-(1->4)-beta-D-GlcNAc-(1->4)-beta-D-GlcNAc)-L-asparaginyl-[protein] (N-glucan mannose isomer 9A1,2,3B1,2,3) + UDP-alpha-D-glucose = N(4)-(alpha-D-Glc-(1->3)-alpha-D-Man-(1->2)-alpha-D-Man-(1->2)-alpha-D-Man-(1->3)-[alpha-D-Man-(1->2)-alpha-D-Man-(1->3)-[alpha-D-Man-(1->2)-alpha-D-Man-(1->6)]-alpha-D-Man-(1->6)]-beta-D-Man-(1->4)-beta-D-GlcNAc-(1->4)-beta-D-GlcNAc)-L-asparaginyl-[protein] + UDP + H(+) [RHEA:61304]
Member: peptide-O-fucosyltransferase (EC 2.4.1.221). Genes: FUT10 (A0A8C3WLW0), FUT11 (A0A8C4FHT7)
  L-seryl-[protein] + GDP-beta-L-fucose = 3-O-(alpha-L-fucosyl)-L-seryl-[protein] + GDP + H(+) [RHEA:63644]
  L-threonyl-[protein] + GDP-beta-L-fucose = 3-O-(alpha-L-fucosyl)-L-threonyl-[protein] + GDP + H(+) [RHEA:70491]
Member: peptide-O-fucosyltransferase (EC 2.4.1.221). Genes: POFUT1 (A0A8C3WKU6)
  L-threonyl-[protein] + GDP-beta-L-fucose = 3-O-(alpha-L-fucosyl)-L-threonyl-[protein] + GDP + H(+) [RHEA:70491]
  L-seryl-[protein] + GDP-beta-L-fucose = 3-O-(alpha-L-fucosyl)-L-seryl-[protein] + GDP + H(+) [RHEA:63644]
Member: polyprenal reductase (EC 1.3.1.94); 3-oxo-5alpha-steroid 4-dehydrogenase (NADP(+)) (EC 1.3.1.22). Genes: SRD5A3 (A0A8C3WRC6)
  a di-trans,poly-cis-dolichal + NADP(+) = a di-trans,poly-cis-polyprenal + NADPH + H(+) [RHEA:80727]
  androst-4-ene-3,17-dione + NADPH + H(+) = 5alpha-androstan-3,17-dione + NADP(+) [RHEA:50816]
  17beta-hydroxy-5alpha-androstan-3-one + NADP(+) = testosterone + NADPH + H(+) [RHEA:50820]
  a 3-oxo-5alpha-steroid + NADP(+) = a 3-oxo-Delta(4)-steroid + NADPH + H(+) [RHEA:54384]
Other members. Genes: ALG8 (A0A8C3VLG1), ALG9 (A0A8C3VP49), MAGT1 (A0A8C3VP69), OGT (A0A8C3VVF5), TMTC4 (A0A8C3VVS3), DDOST (A0A8C3W7Q9), RPN2 (A0A8C3WI02), TMTC1 (A0A8C3WJ42), GALNT18 (A0A8C3WML0), TMTC2 (A0A8C3WNN7), OSTC (A0A8C3WQG1), GALNT1 (A0A8C3WT54), TMTC3 (A0A8C3WU03), ENSCWAG00000016083.1 (A0A8C3WXY4), GALNT13 (A0A8C3WYZ6), POGLUT1 (A0A8C3X0R4), TUSC3 (A0A8C3X3C1), DPM2 (A0A8C3X4D5), GALNT5 (A0A8C3X7I0), GALNT8 (A0A8C3X897), RPN1 (A0A8C3X952), ENSCWAG00000019987.1 (A0A8C3YPD1), DAD1 (A0A8C3YSJ5)
